A KEGG organism pathway
Organism: Comamonas aquatica (Prokaryotes > Bacteria > Betaproteobacteria > Comamonas)
Genes are placed on KEGG's reference pathway by orthology. The organism may not use every step.

## Reactions
- L-Gulonate <=> L-Gulono-1,4-lactone. L-Gulono-1,4-lactone + H2O <=> L-Gulonate (R02933, EC 3.1.1.17). Catalysed by gluconolactonase: KAQ61_14440, KAQ61_17135.
- D-Glucarate <=> 5-Dehydro-4-deoxy-D-glucarate. D-Glucarate <=> 5-Dehydro-4-deoxy-D-glucarate + H2O (R02752, EC 4.2.1.40). Catalysed by glucarate dehydratase: gudD (KAQ61_17140), KAQ61_17170.
- 5-Dehydro-4-deoxy-D-glucarate <=> 2,5-Dioxopentanoate. 5-Dehydro-4-deoxy-D-glucarate <=> 2,5-Dioxopentanoate + H2O + CO2 (R02279, EC 4.2.1.41). Catalysed by 5-dehydro-4-deoxyglucarate dehydratase: kdgD (KAQ61_17155).
- D-Glucarate <=> 2-Dehydro-3-deoxy-D-glucarate. D-Glucarate <=> 2-Dehydro-3-deoxy-D-glucarate + H2O (R08056, EC 4.2.1.40). Catalysed by glucarate dehydratase: gudD, KAQ61_17170.
- D-Galactarate <=> 5-Dehydro-4-deoxy-D-glucarate. D-Galactarate <=> 5-Dehydro-4-deoxy-D-glucarate + H2O (R05608, EC 4.2.1.42). Catalysed by galactarate dehydratase: garD (KAQ61_17180).

The pathway described above: Ascorbate and aldarate metabolism - Comamonas aquatica
KEGG pathway caqt00053
Class: Metabolism > Carbohydrate metabolism
